Folate biosynthesis in Enterococcus sulfureus ATCC 49903
Subsystem of EMBL GEMs Enterococcus sulfureus ATCC 49903, a genome-scale metabolic model of Enterococcus sulfureus ATCC 49903. It holds 3 reactions.
The model file names no subsystems; reactions are grouped by the subsystem or pathway that their identifiers have in BiGG, VMH, KEGG or MetaCyc, so a group may be only a fragment of its pathway.

1. Dihydroneopterin aldolase (DHNPA_1)
   Dihydroneopterin → Glycolaldehyde + 2 Amino 4 hydroxy 6 hydroxymethyl 7 8 dihydropteridine  (cytosol)

2. Dihydropteroate synthase (DHPS)
   4-Aminobenzoate + 2 Amino 4 hydroxy 6 hydroxymethyl 7 8 dihydropteridine → Dihydropteroate + H2O  (cytosol)

3. PABB, EC 2.6.1.85
   Chorismate + Ammonium → 4-amino-4-deoxychorismate + H2O  (cytosol)